A KEGG organism pathway
Organism: Klebsiella grimontii (Prokaryotes > Bacteria > Enterobacteria > Klebsiella)
Projected from a reference pathway through KEGG orthologs, so not all of it need apply to this organism.

Interactions and regulation (reference wiring, genes placed by orthology)
Key: -> activation, -| inhibition, => induced expression, =| repressed expression, --- binding, -+- dissociation, ..> indirect effect, -/- lost interaction, ... state change.
Sulfate/Thiosulfate is linked to the complex of cysA + cysW + cysT + cysP (relation type not given)
Orthophosphate is linked to the complex of pstB + pstA + pstC + pstS (relation type not given)
Nitrate/Nitrite/Cyanate is linked to the complex of JJJ10_11625 [nrtC] + ntrB + JJJ10_11615 [nrtA] (relation type not given)
L-Lysine/L-Arginine/L-Ornithine is linked to the complex of argT/JJJ10_20680 [argT] + JJJ10_08015 [hisQ]/JJJ10_09090 [hisQ] + hisM/JJJ10_09095 [hisM] + hisP (relation type not given)
L-Glutamine is linked to the complex of glnQ + glnP + glnH (relation type not given)
Orthophosphoric monoester is linked to the complex of phnC + phnE + phnD (relation type not given)
L-Histidine is linked to the complex of hisP + JJJ10_08015 [hisQ]/JJJ10_09090 [hisQ] + hisM/JJJ10_09095 [hisM] + hisJ/JJJ10_09085 [hisJ] (relation type not given)
Lipopolysaccharide is linked to the complex of JJJ10_09340 [wzt] + JJJ10_09335 [wzm] (relation type not given)
Taurine is linked to the complex of tauB + tauC + tauA (relation type not given)
Alkanesulfonate is linked to the complex of ssuB/JJJ10_12140 [ssuB]/JJJ10_22125 [ssuB] + ssuC/JJJ10_12135 [ssuC]/JJJ10_22130 [ssuC] + JJJ10_05715 [ssuA] group (JJJ10_05715 [ssuA], JJJ10_12125 [ssuA], JJJ10_12130 [ssuA], JJJ10_22135 [ssuA]) (relation type not given)
4-Amino-5-hydroxymethyl-2-methylpyrimidine/N-Formyl-4-amino-5-aminomethyl-2-methylpyrimidine is linked to the complex of JJJ10_14335 [thiZ] + JJJ10_14340 [thiX] + JJJ10_14345 [thiY] (relation type not given)
L-Arginine is linked to the complex of artP + artQ + artM + artJ + artJ/JJJ10_25380 [artJ] (relation type not given)
L-Glutamate/L-Aspartate is linked to the complex of JJJ10_19945 [gltL] + JJJ10_19935 [gltJ] + gltK + JJJ10_19930 [gltI] (relation type not given)
Spermidine/Putrescine is linked to the complex of potA + potB + potC + potD (relation type not given)
Thiamine is linked to the complex of thiQ + thiP + JJJ10_23470 [thiB] (relation type not given)
Fe3+ is linked to the complex of fbpC group (fbpC, JJJ10_12285 [afuC], JJJ10_14725 [afuC], JJJ10_17820 [afuC]) + JJJ10_12280 [afuB] group (JJJ10_12280 [afuB], JJJ10_14715 [afuB], JJJ10_17825 [afuB], JJJ10_21960 [afuB]) + JJJ10_12275 [afuA] group (JJJ10_12275 [afuA], JJJ10_14720 [afuA], JJJ10_17830 [afuA], JJJ10_21955 [afuA]) (relation type not given)
Molybdate is linked to the complex of modF + modC + modB + modA (relation type not given)
L-Cystine is linked to the complex of yecC + tcyL + tcyJ (relation type not given)
L-Cystine is linked to the complex of JJJ10_13655 [tcyN] + JJJ10_13665 [tcyM] + JJJ10_13660 [tcyL] + JJJ10_13670 [tcyK] (relation type not given)
Lipoprotein is linked to the complex of lolD + lolE/lolC (relation type not given)
Putrescine is linked to the complex of potI + potG + potF + potH (relation type not given)
Lipopolysaccharide is linked to the complex of lptB + lptG + lptF (relation type not given)
Maltose/Maltodextrin is linked to the complex of malK/ugpC/JJJ10_21315 [malK] + malG + malF + malE (relation type not given)
Betaine/Choline/L-Proline is linked to the complex of proV + proW + proX (relation type not given)
Betaine/Choline/L-Proline is linked to the complex of JJJ10_08830 [opuA]/JJJ10_11390 [opuA] + JJJ10_08825 [opuBD] group (JJJ10_08825 [opuBD], JJJ10_08835 [opuBD], JJJ10_11380 [opuBD], JJJ10_11385 [opuBD]) + JJJ10_08820 [opuC]/JJJ10_11375 [opuC] (relation type not given)
Galactose oligosaccharide/Cyclomaltodextrin/Maltodextrin is linked to the complex of malK/ugpC/JJJ10_21315 [malK] + JJJ10_21300 [ganQ] + JJJ10_21305 [ganP] + JJJ10_21310 [cycB] (relation type not given)
L-Valine/L-Leucine/L-Isoleucine is linked to the complex of livF/JJJ10_20770 [livF]/JJJ10_22025 [livF] + livG/JJJ10_20765 [livG]/JJJ10_22020 [livG] + livM/JJJ10_20760 [livM]/JJJ10_22015 [livM] + livH/JJJ10_20755 [livH]/JJJ10_22010 [livH] + livJ group (livJ, livK, JJJ10_20775 [livK], JJJ10_22005 [livK]) (relation type not given)
Melibiose/Raffinose/Isomaltotriose is linked to ugpC (relation type not given)
Mannitol/D-Sorbitol is linked to malK/ugpC/JJJ10_21315 [malK] (relation type not given)
D-Methionine is linked to the complex of metN/JJJ10_12370 [metN]/JJJ10_13625 [metN] + metI/JJJ10_12380 [metI]/JJJ10_13620 [metI] + nlpA group (nlpA, metQ, JJJ10_11875 [metQ], JJJ10_12375 [metQ], JJJ10_13630 [metQ]) (relation type not given)
Urea is linked to the complex of urtE/JJJ10_19190 [urtE] + urtD + urtC + urtB + urtA (relation type not given)
Sucrose/Maltose/alpha,alpha-Trehalose is linked to ugpC (relation type not given)
Pectate/D-Galacturonate is linked to the complex of JJJ10_05220 [togA] + JJJ10_05225 [togN] + JJJ10_05230 [togM] + JJJ10_05215 [togB] (relation type not given)
Oligopeptide is linked to the complex of oppF + JJJ10_11765 [oppD] + oppC + oppB + oppA/JJJ10_15930 [oppA]/JJJ10_18155 [oppA] (relation type not given)
Dipeptide/Heme/5-Aminolevulinate is linked to the complex of dppF + dppD + dppC + dppB + JJJ10_01155 [dppA]/JJJ10_14890 [dppA]/JJJ10_15015 [dppA] (relation type not given)
alpha,alpha-Trehalose/Maltose is linked to malK/JJJ10_21315 [malK] (relation type not given)
Glutathione is linked to the complex of gsiA + gsiD + gsiC + gsiB (relation type not given)
Nickel(2+) is linked to the complex of nikE + nikD + nikC + nikB + nikA (relation type not given)
Cellobiose is linked to ugpC (relation type not given)
alpha-1,5-L-Arabinobiose/alpha-1,5-L-Arabinotriose/alpha-1,5-L-Arabinotetraose is linked to ugpC (relation type not given)
Chitobiose is linked to ugpC (relation type not given)
Fe(III)dicitrate is linked to the complex of JJJ10_16875 [fecB] + fecC + fecE + fecD (relation type not given)
Phospholipid is linked to the complex of mlaF + mlaE + mlaC + mlaD + mlaB (relation type not given)
Vitamin B12 is linked to the complex of btuD + btuC + btuF (relation type not given)
Coelichelin/Fe-enterobactin is linked to the complex of fepB + fepD + fepC + fepG (relation type not given)
Fe(III)hydroxamate is linked to the complex of fhuD + fhuB + fhuC (relation type not given)
D-Glucose/D-Mannose is linked to ugpC (relation type not given)
Zinc cation is linked to the complex of znuC + znuB + znuA (relation type not given)
Fe2+/Manganese is linked to the complex of JJJ10_06160 [sitB] + sitD + sitC + JJJ10_06165 [sitA] (relation type not given)
L-Arabinose is linked to the complex of araG + araH + JJJ10_10760 [araF] (relation type not given)
Methyl beta-D-galactoside is linked to the complex of mglA + mglC + mglB (relation type not given)
D-Xylose is linked to the complex of JJJ10_01015 [xylG] + JJJ10_01010 [xylH] + xylF (relation type not given)
AI-2/D-Ribose/D-Xylose is linked to the complex of rbsA group (rbsA, JJJ10_13800 [rbsA], JJJ10_14070 [rbsA], JJJ10_19745 [rbsA], JJJ10_20135 [rbsA]) + rbsC group (rbsC, JJJ10_13795 [rbsC], JJJ10_14065 [rbsC], JJJ10_19740 [rbsC], JJJ10_20140 [rbsC], JJJ10_20145 [rbsC]) + rbsB group (rbsB, JJJ10_13805 [rbsB], JJJ10_14080 [rbsB], JJJ10_19750 [rbsB], JJJ10_20130 [rbsB]) (relation type not given)
D-Galactofuranose is linked to the complex of JJJ10_25075 [ytfQ] + JJJ10_25070 [ytfR] + yjfF/JJJ10_25065 [ytfT] (relation type not given)
Cobalt ion is linked to the complex of JJJ10_05580 [cbiQ] + cbiM + JJJ10_05585 [cbiO] + JJJ10_05575 [cbiN] (relation type not given)
Nickel is linked to the complex of JJJ10_05580 [cbiQ] + cbiM + JJJ10_05585 [cbiO] (relation type not given)
D-Allose is linked to the complex of alsA + alsC + alsB (relation type not given)
D-Rhamnose is linked to the complex of JJJ10_27185 [rhaT] + JJJ10_27195 [rhaQ] + JJJ10_27190 [rhaP] + rhaS (relation type not given)
Erythritol is linked to the complex of JJJ10_20370 [eryE] + JJJ10_20375 [eryF] + JJJ10_20360 [eryG] (relation type not given)
AI-2 is linked to the complex of lsrA + JJJ10_03330 [lsrD] + lsrC + lsrB (relation type not given)
Biotin is linked to the complex of JJJ10_04570 [ecfT] + JJJ10_04565 [ecfA1] + JJJ10_04560 [ecfA2] (relation type not given)
sn-Glycerol 3-phosphate is linked to the complex of JJJ10_01740 [ugpC]/JJJ10_24765 [ugpC] + ugpE/JJJ10_24755 [ugpE] + ugpA/JJJ10_24750 [ugpA] + ugpB/JJJ10_24770 [ugpB] (relation type not given)
myo-Inositol is linked to the complex of JJJ10_20795 [inositol transport system ATP-binding protein] + JJJ10_20790 [inositol transport system permease protein] + JJJ10_20800 [inositol transport system substrate-binding protein] (relation type not given)

Genes
cysP (JJJ10_07635): thiosulfate/sulfate ABC transporter substrate-binding protein CysP [K02048]
JJJ10_00560: sulfate ABC transporter substrate-binding protein [K23163]
cysT (JJJ10_07640): sulfate/thiosulfate ABC transporter permease CysT [K02046]
cysW (JJJ10_07645): sulfate/thiosulfate ABC transporter permease CysW [K02047]
cysA (JJJ10_07650): sulfate/thiosulfate ABC transporter ATP-binding protein CysA [K02045; EC 7.3.2.3]
JJJ10_11615: ABC transporter substrate-binding protein [K15576]
ntrB (JJJ10_11620): nitrate ABC transporter permease [K15577]
JJJ10_11625: ABC transporter ATP-binding protein [K15578; EC 7.3.2.4]
tauA (JJJ10_21935): taurine ABC transporter substrate-binding protein [K15551]
tauC (JJJ10_21925): taurine ABC transporter permease TauC [K15552]
tauB (JJJ10_21930): taurine ABC transporter ATP-binding subunit [K10831; EC 7.6.2.7]
JJJ10_05715: aliphatic sulfonate ABC transporter substrate-binding protein [K15553]
JJJ10_12125: ABC transporter substrate-binding protein [K15553]
JJJ10_12130: ABC transporter substrate-binding protein [K15553]
JJJ10_22135: ABC transporter substrate-binding protein [K15553]
JJJ10_12135: ABC transporter permease subunit [K15554]
ssuC (JJJ10_18345): aliphatic sulfonate ABC transporter permease SsuC [K15554]
JJJ10_22130: ABC transporter permease [K15554]
JJJ10_12140: ATP-binding cassette domain-containing protein [K15555; EC 7.6.2.14]
ssuB (JJJ10_18350): aliphatic sulfonates ABC transporter ATP-binding protein [K15555; EC 7.6.2.14]
JJJ10_22125: ABC transporter ATP-binding protein [K15555; EC 7.6.2.14]
JJJ10_14345: ABC transporter substrate-binding protein [K15598]
JJJ10_14340: ABC transporter permease [K15599]
JJJ10_14335: ABC transporter ATP-binding protein [K15600]
modA (JJJ10_19330): molybdate ABC transporter substrate-binding protein [K02020]
modB (JJJ10_19325): molybdate ABC transporter permease subunit [K02018]
modC (JJJ10_19320): molybdenum ABC transporter ATP-binding protein ModC [K02017; EC 7.3.2.5]
modF (JJJ10_19345): molybdate ABC transporter ATP-binding protein ModF [K05776]
JJJ10_12275: ABC transporter substrate-binding protein [K02012]
JJJ10_14720: ABC transporter substrate-binding protein [K02012]
JJJ10_17830: iron ABC transporter substrate-binding protein [K02012]
JJJ10_21955: ABC transporter substrate-binding protein [K02012]
JJJ10_12280: iron ABC transporter permease [K02011]
JJJ10_14715: iron ABC transporter permease [K02011]
JJJ10_17825: iron ABC transporter permease [K02011]
JJJ10_21960: iron ABC transporter permease [K02011]
JJJ10_12285: ABC transporter ATP-binding protein [K02010; EC 7.2.2.7]
JJJ10_14725: ABC transporter ATP-binding protein [K02010; EC 7.2.2.7]
JJJ10_17820: ABC transporter ATP-binding protein [K02010; EC 7.2.2.7]
fbpC (JJJ10_21965): ferric ABC transporter ATP-binding protein [K02010; EC 7.2.2.7]
JJJ10_23470: thiamine ABC transporter substrate binding subunit [K02064]
thiP (JJJ10_23475): thiamine/thiamine pyrophosphate ABC transporter permease ThiP [K02063]
thiQ (JJJ10_23480): thiamine ABC transporter ATP-binding protein ThiQ [K02062; EC 7.6.2.15]
potD (JJJ10_17070): spermidine/putrescine ABC transporter substrate-binding protein PotD [K11069]
potC (JJJ10_17065): spermidine/putrescine ABC transporter permease PotC [K11070]
potB (JJJ10_17060): spermidine/putrescine ABC transporter permease PotB [K11071]
potA (JJJ10_17055): spermidine/putrescine ABC transporter ATP-binding protein PotA [K11072; EC 7.6.2.11]
potF (JJJ10_18760): spermidine/putrescine ABC transporter substrate-binding protein PotF [K11073]
potI (JJJ10_18745): putrescine ABC transporter permease PotI [K11074]
potH (JJJ10_18750): putrescine ABC transporter permease PotH [K11075]
potG (JJJ10_18755): putrescine ABC transporter ATP-binding subunit PotG [K11076; EC 7.6.2.16]
proX (JJJ10_06505): glycine betaine/L-proline ABC transporter substrate-binding protein ProX [K02002]
proW (JJJ10_06510): glycine betaine/L-proline ABC transporter permease ProW [K02001]
proV (JJJ10_06515): glycine betaine/L-proline ABC transporter ATP-binding protein ProV [K02000; EC 7.6.2.9]
JJJ10_08820: ABC transporter substrate-binding protein [K05845]
JJJ10_11375: ABC transporter substrate-binding protein [K05845]
JJJ10_08825: ABC transporter permease [K05846]
JJJ10_08835: ABC transporter permease [K05846]
JJJ10_11380: ABC transporter permease [K05846]
JJJ10_11385: ABC transporter permease subunit [K05846]
JJJ10_08830: ABC transporter ATP-binding protein [K05847; EC 7.6.2.9]
JJJ10_11390: ABC transporter ATP-binding protein [K05847; EC 7.6.2.9]
malE (JJJ10_26025): maltose/maltodextrin ABC transporter substrate-binding protein MalE [K10108]
malF (JJJ10_26030): maltose ABC transporter permease MalF [K10109]
malG (JJJ10_26035): maltose ABC transporter permease MalG [K10110]
JJJ10_21315: ABC transporter ATP-binding protein [K10111; EC 7.5.2.-]
malK (JJJ10_26020): maltose/maltodextrin ABC transporter ATP-binding protein MalK [K10111; EC 7.5.2.-]
ugpC (JJJ10_11180): sn-glycerol-3-phosphate ABC transporter ATP-binding protein UgpC [K10112; EC 7.5.2.-]
JJJ10_21310: extracellular solute-binding protein [K15770]
JJJ10_21305: sugar ABC transporter permease [K15771]
JJJ10_21300: sugar ABC transporter permease [K15772]
JJJ10_05215: carbohydrate ABC transporter substrate-binding protein [K10192]
JJJ10_05230: sugar ABC transporter permease [K10193]
JJJ10_05225: carbohydrate ABC transporter permease [K10194]
JJJ10_05220: ABC transporter ATP-binding protein [K10195]
mlaC (JJJ10_02775): phospholipid-binding protein MlaC [K07323]
mlaD (JJJ10_02770): outer membrane lipid asymmetry maintenance protein MlaD [K02067]
mlaE (JJJ10_02765): lipid asymmetry maintenance ABC transporter permease subunit MlaE [K02066]
mlaB (JJJ10_02780): lipid asymmetry maintenance protein MlaB [K07122]
mlaF (JJJ10_02760): phospholipid ABC transporter ATP-binding protein MlaF [K02065]
JJJ10_13805: ABC transporter substrate-binding protein [K10439]
JJJ10_14080: substrate-binding domain-containing protein [K10439]
JJJ10_19750: ABC transporter substrate-binding protein [K10439]
JJJ10_20130: sugar ABC transporter substrate-binding protein [K10439]
rbsB (JJJ10_27585): ribose ABC transporter substrate-binding protein RbsB [K10439]
JJJ10_13795: ribose ABC transporter permease [K10440]
JJJ10_14065: ABC transporter permease [K10440]
JJJ10_19740: ABC transporter permease [K10440]
JJJ10_20140: ABC transporter permease [K10440]
JJJ10_20145: ABC transporter permease [K10440]
rbsC (JJJ10_27590): ribose ABC transporter permease [K10440]
JJJ10_13800: sugar ABC transporter ATP-binding protein [K10441; EC 7.5.2.7]
JJJ10_14070: sugar ABC transporter ATP-binding protein [K10441; EC 7.5.2.7]
JJJ10_19745: sugar ABC transporter ATP-binding protein [K10441; EC 7.5.2.7]
JJJ10_20135: sugar ABC transporter ATP-binding protein [K10441; EC 7.5.2.7]
rbsA (JJJ10_27595): ribose ABC transporter ATP-binding protein RbsA [K10441; EC 7.5.2.7]
rbsD (JJJ10_27600): D-ribose pyranase [K06726; EC 5.4.99.62]
JJJ10_10760: arabinose ABC transporter substrate-binding protein [K10537]
araH (JJJ10_10770): L-arabinose ABC transporter permease AraH [K10538]
araG (JJJ10_10765): L-arabinose ABC transporter ATP-binding protein AraG [K10539; EC 7.5.2.12]
JJJ10_25075: ABC transporter substrate-binding protein [K23508]
yjfF (JJJ10_25060): sugar ABC transporter permease YjfF [K23509]
JJJ10_25065: ABC transporter permease [K23509]
JJJ10_25070: sugar ABC transporter ATP-binding protein [K10820; EC 7.5.2.9]
mglB (JJJ10_08680): galactose/glucose ABC transporter substrate-binding protein MglB [K10540]
mglC (JJJ10_08690): galactose/methyl galactoside ABC transporter permease MglC [K10541]
mglA (JJJ10_08685): galactose/methyl galactoside ABC transporter ATP-binding protein MglA [K10542; EC 7.5.2.11]
xylF (JJJ10_01020): D-xylose ABC transporter substrate-binding protein [K10543]
JJJ10_01010: sugar ABC transporter permease [K10544]
JJJ10_01015: xylose ABC transporter ATP-binding protein [K10545; EC 7.5.2.10]
alsB (JJJ10_25700): D-allose transporter substrate-binding protein [K10549]
alsC (JJJ10_25710): D-allose ABC transporter permease [K10550]
alsA (JJJ10_25705): D-allose ABC transporter ATP-binding protein AlsA [K10551; EC 7.5.2.8]
rhaS (JJJ10_27180): rhamnose ABC transporter substrate-binding protein [K10559]
JJJ10_27190: ABC transporter permease [K10560]
JJJ10_27195: ABC transporter permease [K10561]
JJJ10_27185: sugar ABC transporter ATP-binding protein [K10562; EC 7.5.2.-]
JJJ10_20360: D-ribose ABC transporter substrate-binding protein [K17202]
JJJ10_20375: ABC transporter permease [K17203]
JJJ10_20370: sugar ABC transporter ATP-binding protein [K17204]
JJJ10_20800: sugar ABC transporter substrate-binding protein [K17213]
JJJ10_20790: ABC transporter permease [K17214]
JJJ10_20795: sugar ABC transporter ATP-binding protein [K17215]
ugpB (JJJ10_01725): sn-glycerol-3-phosphate ABC transporter substrate-binding protein UgpB [K05813]
JJJ10_24770: ABC transporter substrate-binding protein [K05813]
ugpA (JJJ10_01730): sn-glycerol-3-phosphate ABC transporter permease UgpA [K05814]
JJJ10_24750: sugar ABC transporter permease [K05814]
ugpE (JJJ10_01735): sn-glycerol-3-phosphate ABC transporter permease UgpE [K05815]
JJJ10_24755: carbohydrate ABC transporter permease [K05815]
JJJ10_01740: sn-glycerol-3-phosphate import ATP-binding protein UgpC [K05816; EC 7.6.2.10]
JJJ10_24765: ABC transporter ATP-binding protein [K05816; EC 7.6.2.10]
pstS (JJJ10_27705): phosphate ABC transporter substrate-binding protein PstS [K02040]
pstC (JJJ10_27710): phosphate ABC transporter permease PstC [K02037]
pstA (JJJ10_27715): phosphate ABC transporter permease PstA [K02038]
pstB (JJJ10_27720): phosphate ABC transporter ATP-binding protein PstB [K02036; EC 7.3.2.1]
phnD (JJJ10_22090): phosphonate ABC transporter substrate-binding protein [K02044]
phnE (JJJ10_22095): phosphonate ABC transporter, permease protein PhnE [K02042]
phnE (JJJ10_22100): phosphonate ABC transporter, permease protein PhnE [K02042]
phnC (JJJ10_22085): phosphonate ABC transporter ATP-binding protein [K02041; EC 7.3.2.2]
argT (JJJ10_08005): lysine/arginine/ornithine ABC transporter substrate-binding protein ArgT [K10013]
JJJ10_20680: ABC transporter substrate-binding protein [K10013]
hisM (JJJ10_08020): histidine ABC transporter permease HisM [K10015]
JJJ10_09095: ABC transporter permease subunit [K10015]
JJJ10_08015: histidine ABC transporter permease HisQ [K10016]
JJJ10_09090: ABC transporter permease subunit [K10016]
hisP (JJJ10_08025): histidine ABC transporter ATP-binding protein HisP [K10017; EC 7.4.2.1]
hisJ (JJJ10_08010): histidine ABC transporter substrate-binding protein HisJ [K10014]
JJJ10_09085: ABC transporter substrate-binding protein [K10014]
glnH (JJJ10_14165): glutamine ABC transporter substrate-binding protein GlnH [K10036]
glnH (JJJ10_19000): glutamine ABC transporter substrate-binding protein GlnH [K10036]
glnP (JJJ10_14170): glutamine ABC transporter permease GlnP [K10037]
glnP (JJJ10_19005): glutamine ABC transporter permease GlnP [K10037]
glnQ (JJJ10_14175): glutamine ABC transporter ATP-binding protein GlnQ [K10038; EC 7.4.2.1]
glnQ (JJJ10_19010): glutamine ABC transporter ATP-binding protein GlnQ [K10038; EC 7.4.2.1]
artJ (JJJ10_18720): ABC transporter substrate-binding protein ArtJ [K09996]
JJJ10_25380: arginine ABC transporter substrate-binding protein [K09996]
artJ (JJJ10_18705): arginine ABC transporter substrate-binding protein [K09997]
artM (JJJ10_18715): arginine ABC transporter permease ArtM [K09998]
artQ (JJJ10_18710): arginine ABC transporter permease ArtQ [K09999]
artP (JJJ10_18700): arginine ABC transporter ATP-binding protein ArtP [K10000; EC 7.4.2.1]
JJJ10_19930: amino acid ABC transporter substrate-binding protein [K10001]
gltK (JJJ10_19940): glutamate/aspartate ABC transporter permease GltK [K10002]
JJJ10_19935: amino acid ABC transporter permease [K10003]
JJJ10_19945: amino acid ABC transporter ATP-binding protein [K10004; EC 7.4.2.1]
tcyJ (JJJ10_10640): cystine ABC transporter substrate-binding protein [K02424]
tcyL (JJJ10_10650): cystine ABC transporter permease [K10009]
yecC (JJJ10_10655): L-cystine ABC transporter ATP-binding protein YecC [K10010; EC 7.4.2.1]
JJJ10_13670: extracellular solute-binding protein [K16957]
JJJ10_13660: ABC transporter permease subunit [K16958]
JJJ10_13665: amino acid ABC transporter permease [K16959]
JJJ10_13655: amino acid ABC transporter ATP-binding protein [K16960; EC 7.4.2.1]
livJ (JJJ10_01670): branched chain amino acid ABC transporter substrate-binding protein LivJ [K01999]
livK (JJJ10_01680): high-affinity branched-chain amino acid ABC transporter substrate-binding protein LivK [K01999]
JJJ10_20775: branched-chain amino acid ABC transporter substrate-binding protein [K01999]
JJJ10_22005: ABC transporter substrate-binding protein [K01999]
livH (JJJ10_01685): high-affinity branched-chain amino acid ABC transporter permease LivH [K01997]
JJJ10_20755: branched-chain amino acid ABC transporter permease [K01997]
JJJ10_22010: branched-chain amino acid ABC transporter permease [K01997]
livM (JJJ10_01690): branched chain amino acid ABC transporter permease LivM [K01998]
JJJ10_20760: ABC transporter ATP-binding protein [K01998]
JJJ10_22015: branched-chain amino acid ABC transporter permease [K01998]
livG (JJJ10_01695): high-affinity branched-chain amino acid ABC transporter ATP-binding protein LivG [K01995]
JJJ10_20765: ABC transporter ATP-binding protein [K01995]
JJJ10_22020: ABC transporter ATP-binding protein [K01995]
livF (JJJ10_01700): high-affinity branched-chain amino acid ABC transporter ATP-binding protein LivF [K01996]
JJJ10_20770: ABC transporter ATP-binding protein [K01996]
JJJ10_22025: ABC transporter ATP-binding protein [K01996]
nlpA (JJJ10_00330): lipoprotein NlpA [K02073]
JJJ10_11875: MetQ/NlpA family lipoprotein [K02073]
JJJ10_12375: MetQ/NlpA family ABC transporter substrate-binding protein [K02073]
metQ (JJJ10_12735): methionine ABC transporter substrate-binding lipoprotein MetQ [K02073]
JJJ10_13630: MetQ/NlpA family ABC transporter substrate-binding protein [K02073]
metQ (JJJ10_22740): methionine ABC transporter substrate-binding lipoprotein MetQ [K02073]
JJJ10_12380: ABC transporter permease [K02072]
JJJ10_13620: ABC transporter permease [K02072]
metI (JJJ10_22735): methionine ABC transporter permease MetI [K02072]
JJJ10_12370: methionine ABC transporter ATP-binding protein [K02071]
JJJ10_13625: ATP-binding cassette domain-containing protein [K02071]
metN (JJJ10_22730): methionine ABC transporter ATP-binding protein MetN [K02071]
urtA (JJJ10_13315): urea ABC transporter substrate-binding protein [K11959]
urtB (JJJ10_13320): urea ABC transporter permease subunit UrtB [K11960]
urtC (JJJ10_13325): urea ABC transporter permease subunit UrtC [K11961]
urtD (JJJ10_13330): urea ABC transporter ATP-binding protein UrtD [K11962]
urtE (JJJ10_13335): urea ABC transporter ATP-binding subunit UrtE [K11963]
JJJ10_19190: ATP-binding cassette domain-containing protein [K11963]
oppA (JJJ10_11750): oligopeptide ABC transporter substrate-binding protein OppA [K15580]
JJJ10_15930: peptide ABC transporter substrate-binding protein [K15580]
JJJ10_18155: oligopeptide ABC transporter substrate-binding protein OppA [K15580]
oppB (JJJ10_11755): oligopeptide ABC transporter permease OppB [K15581]
oppC (JJJ10_11760): oligopeptide ABC transporter permease OppC [K15582]
JJJ10_11765: ABC transporter ATP-binding protein [K15583]
oppF (JJJ10_11770): murein tripeptide/oligopeptide ABC transporter ATP binding protein OppF [K10823]
JJJ10_01155: ABC transporter substrate-binding protein [K12368]
JJJ10_14890: ABC transporter substrate-binding protein [K12368]
JJJ10_15015: ABC transporter substrate-binding protein [K12368]
dppB (JJJ10_01160): dipeptide ABC transporter permease DppB [K12369]
dppC (JJJ10_01165): dipeptide ABC transporter permease DppC [K12370]
dppD (JJJ10_01170): dipeptide ABC transporter ATP-binding protein [K12371]
dppF (JJJ10_01175): dipeptide ABC transporter ATP binding subunit DppF [K12372]
sapA (JJJ10_16020): peptide ABC transporter substrate-binding protein SapA [K19226]
sapB (JJJ10_16025): peptide ABC transporter permease SapB [K19227]
sapC (JJJ10_16030): peptide ABC transporter permease SapC [K19228]
sapD (JJJ10_16035): peptide ABC transporter ATP-binding protein SapD [K19229]
sapF (JJJ10_16040): peptide ABC transporter ATP-binding protein SapF [K19230]
nikA (JJJ10_01530): nickel ABC transporter, nickel/metallophore periplasmic binding protein [K15584]
nikB (JJJ10_01525): nickel ABC transporter permease subunit NikB [K15585]
nikC (JJJ10_01520): nickel ABC transporter permease subunit NikC [K15586]
nikD (JJJ10_01515): nickel import ATP-binding protein NikD [K15587; EC 7.2.2.11]
nikE (JJJ10_01510): nickel import ATP-binding protein NikE [K10824; EC 7.2.2.11]
gsiB (JJJ10_18875): glutathione ABC transporter substrate-binding protein GsiB [K13889]
gsiC (JJJ10_18870): glutathione ABC transporter permease GsiC [K13890]
gsiD (JJJ10_18865): glutathione ABC transporter permease GsiD [K13891]
gsiA (JJJ10_18880): glutathione ABC transporter ATP-binding protein GsiA [K13892]
JJJ10_08555: ABC transporter substrate-binding protein [K13893]
JJJ10_08550: microcin C ABC transporter permease YejB [K13894]
JJJ10_08545: ABC transporter permease [K13895]
yejF (JJJ10_08540): microcin C ABC transporter ATP-binding protein YejF [K13896]
JJJ10_16875: Fe(3+) dicitrate ABC transporter substrate-binding protein FecB [K23181]
fecD (JJJ10_16885): Fe(3+) dicitrate ABC transporter permease subunit FecD [K23182]
fecC (JJJ10_16880): iron-dicitrate ABC transporter permease FecC [K23183]
fecE (JJJ10_16890): Fe(3+) dicitrate ABC transporter ATP-binding protein FecE [K23184; EC 7.2.2.18]
fepB (JJJ10_20290): Fe2+-enterobactin ABC transporter substrate-binding protein [K23185]
fepD (JJJ10_20300): Fe(3+)-siderophore ABC transporter permease [K23186]
fepG (JJJ10_20305): iron-enterobactin ABC transporter permease [K23187]
fepC (JJJ10_20310): iron-enterobactin ABC transporter ATP-binding protein [K23188; EC 7.2.2.17, 7.2.2.-]
fhuD (JJJ10_22955): Fe(3+)-hydroxamate ABC transporter substrate-binding protein FhuD [K23227]
fhuB (JJJ10_22950): Fe(3+)-hydroxamate ABC transporter permease FhuB [K23228]
fhuC (JJJ10_22960): Fe3+-hydroxamate ABC transporter ATP-binding protein FhuC [K10829; EC 7.2.2.16]
btuF (JJJ10_22925): vitamin B12 ABC transporter substrate-binding protein BtuF [K06858]
btuC (JJJ10_11870): vitamin B12 ABC transporter permease BtuC [K06073]
btuD (JJJ10_11885): vitamin B12 ABC transporter ATP-binding protein BtuD [K06074; EC 7.6.2.8]
znuA (JJJ10_10885): zinc ABC transporter substrate-binding protein ZnuA [K09815]
znuB (JJJ10_10875): zinc ABC transporter permease subunit ZnuB [K09816]
znuC (JJJ10_10880): zinc ABC transporter ATP-binding protein ZnuC [K09817; EC 7.2.2.20]
JJJ10_06165: metal ABC transporter substrate-binding protein [K11604]
sitC (JJJ10_06155): iron/manganese ABC transporter permease subunit SitC [K11605]
sitD (JJJ10_06150): iron/manganese ABC transporter permease subunit SitD [K11606]
JJJ10_06160: manganese/iron ABC transporter ATP-binding protein [K11607]
JJJ10_05575: energy-coupling factor ABC transporter substrate-binding protein [K02009]
cbiM (JJJ10_05570): cobalt ECF transporter S component CbiM [K02007]
JJJ10_05580: energy-coupling factor ABC transporter transmembrane protein [K02008]
JJJ10_05585: energy-coupling factor ABC transporter ATP-binding protein [K02006]
JJJ10_04570: energy-coupling factor transporter transmembrane protein EcfT [K16785]
JJJ10_04565: energy-coupling factor ABC transporter ATP-binding protein [K16786; EC 7.-.-.-]
JJJ10_04560: ATP-binding cassette domain-containing protein [K16787; EC 7.-.-.-]
lsrB (JJJ10_03335): autoinducer 2 ABC transporter substrate-binding protein LsrB [K10555]
lsrC (JJJ10_03325): autoinducer 2 ABC transporter permease LsrC [K10556]
JJJ10_03330: autoinducer 2 import system permease LsrD [K10557]
lsrA (JJJ10_03320): autoinducer 2 ABC transporter ATP-binding protein LsrA [K10558]
JJJ10_09335: ABC transporter permease [K09690]
JJJ10_09340: ABC transporter ATP-binding protein [K09691; EC 7.5.2.14]
lolE (JJJ10_17090): lipoprotein-releasing ABC transporter permease subunit LolE [K09808]
lolC (JJJ10_17100): lipoprotein-releasing ABC transporter permease subunit LolC [K09808]
lolD (JJJ10_17095): lipoprotein-releasing ABC transporter ATP-binding protein LolD [K09810; EC 7.6.2.-]
lptF (JJJ10_24830): LPS export ABC transporter permease LptF [K07091]
lptG (JJJ10_24825): LPS export ABC transporter permease LptG [K11720]
lptB (JJJ10_02730): LPS export ABC transporter ATP-binding protein [K06861; EC 7.5.2.5]
ftsX (JJJ10_01640): cell division protein FtsX [K09811]
ftsE (JJJ10_01635): cell division ATP-binding protein FtsE [K09812]
msbA (JJJ10_18445): lipid A ABC transporter ATP-binding protein/permease MsbA [K11085; EC 7.5.2.6]
JJJ10_21415: SmdA family multidrug ABC transporter permease/ATP-binding protein [K18889]
JJJ10_21410: SmdB family multidrug efflux ABC transporter permease/ATP-binding protein [K18890]
JJJ10_25500: peptidase domain-containing ABC transporter [K13409]
JJJ10_18210: type I secretion system permease/ATPase [K12541]
cydC (JJJ10_18595): cysteine/glutathione ABC transporter ATP-binding protein/permease CydC [K16012]
cydD (JJJ10_18590): cysteine/glutathione ABC transporter permease/ATP-binding protein CydD [K16013]
JJJ10_06060: ABC transporter permease [K05685; EC 7.6.2.-]
macB (JJJ10_18625): macrolide ABC transporter ATP-binding protein/permease MacB [K05685; EC 7.6.2.-]
JJJ10_08450: multidrug ABC transporter permease/ATP-binding protein [K06159]

This pathway is ABC transporters - Klebsiella grimontii.
KEGG pathway kgr02010
Class: Environmental Information Processing > Membrane transport
